One subsystem of EMBL GEMs Crocosphaera watsonii WH 8501, a genome-scale metabolic model of Crocosphaera watsonii WH 8501: 7 reactions and 6 genes.
The model file names no subsystems; reactions are grouped by the subsystem or pathway that their identifiers have in BiGG, VMH, KEGG or MetaCyc, so a group may be only a fragment of its pathway.

- L-Alanine + Glyoxylate ⇌ Glycine + Pyruvate in the cytosol. Alanine glyoxylate aminotransferase  irreversible (EC 2.6.1.44), encoded by WH8501_RS17540.
- L-Serine + 5,6,7,8-Tetrahydrofolate ⇌ Glycine + H2O + 5,10-Methylenetetrahydrofolate in the cytosol. Glycine hydroxymethyltransferase, reversible (EC 2.1.2.1), encoded by glyA.
- Acetyl-CoA + Glycine ⇌ L-2-Amino-3-oxobutanoate + CoA in the cytosol. Glycine C-acetyltransferase (EC 2.3.1.37), encoded by bioF.
- NADP+ + D-Serine ⇌ 2-Aminomalonate semialdehyde + H+ + NADPH in the cytosol. D-serine dehydrogenase, encoded by WH8501_RS06865.
- NADP+ + L-Serine ⇌ 2-Aminomalonate semialdehyde + H+ + NADPH in the cytosol. L-serine dehydrogenase (EC 1.1.1.276), encoded by WH8501_RS06865 or WH8501_RS23605.
- 3-Phospho-D-glycerate + NAD+ → 3-Phosphohydroxypyruvate + H+ + NADH in the cytosol. Phosphoglycerate dehydrogenase (EC 1.1.1.95), encoded by serA.
- 3-Phosphohydroxypyruvate + L-Glutamate → 2-Oxoglutarate + O-Phospho-L-serine in the cytosol. Phosphoserine transaminase (EC 2.6.1.52), no gene assigned.

Genes: WH8501_RS17540, WH8501_RS06865, glyA, bioF, WH8501_RS23605, serA

Subsystem: Glycine and Serine Metabolism